Organism: Commensalibacter papalotli (ex Servin-Garciduenas et al. 2014). Proteins placed by automatic annotation (unreviewed entries).

Member: acyl phosphate:glycerol-3-phosphate acyltransferase (EC 2.3.1.275). Genes: plsY (COMX_01300, W7E077)
  an acyl phosphate + sn-glycerol 3-phosphate = a 1-acyl-sn-glycero-3-phosphate + phosphate [RHEA:34075]
Member: phosphate acyltransferase (EC 2.3.1.274). Genes: plsX (COMX_02660, W7E0T2)
  a fatty acyl-[ACP] + phosphate = an acyl phosphate + holo-[ACP] [RHEA:42292]

Pathway: phospholipid metabolism (lipid metabolism) in Commensalibacter papalotli (ex Servin-Garciduenas et al. 2014).
